Protein biosynthesis > ribosome biogenesis > large ribosomal subunit (LSU) > LSU proteome > component RPL18a
Marchantia polymorpha, MapMan bin assignment (PLAZA 5.0)

Identifier: 17.1.2.1.19
Parent bin: Protein biosynthesis > ribosome biogenesis > large ribosomal subunit (LSU) > LSU proteome

Genes assigned to this bin (1):
- Mapoly0001s0112
